Tetrahydrofolate interconversion in Legionella sainthelensi

Class: One-carbon metabolism. Proteins placed by automatic annotation (unreviewed entries).

Member: glycine hydroxymethyltransferase (EC 2.1.2.1). Genes: glyA (CAB17_08460, A0A2H5FKL6)
  (6R)-5,10-methylene-5,6,7,8-tetrahydrofolate + glycine + H2O = (6S)-5,6,7,8-tetrahydrofolate + L-serine [RHEA:15481]
Member: methylenetetrahydrofolate dehydrogenase (NADP(+)) (EC 1.5.1.5); methenyltetrahydrofolate cyclohydrolase (EC 3.5.4.9). Genes: folD (CAB17_09995, A0A2H5FLF1)
  (6R)-5,10-methylene-5,6,7,8-tetrahydrofolate + NADP(+) = (6R)-5,10-methenyltetrahydrofolate + NADPH [RHEA:22812]
  (6R)-5,10-methenyltetrahydrofolate + H2O = (6R)-10-formyltetrahydrofolate + H(+) [RHEA:23700]
